Organism: Pseudobdellovibrio exovorus JSS, genome GCF_000348725.1 (Bdellovibrionota); 8 of 12 orthologous groups of one pathway present.

- MenF, Isochorismate synthase (COG1169; EC 5.4.4.2): A11Q_RS02405 (WP_015469193.1, 370 aa)
- MenD, 2-succinyl-5-enolpyruvyl-6-hydroxy-3-cyclohexene-1-carboxylate synthase (COG1165; EC 2.2.1.9): A11Q_RS02410 (WP_015469194.1, 517 aa)
- MenH, 2-succinyl-6-hydroxy-2,4-cyclohexadiene-1-carboxylate synthase (COG0596; EC 4.2.99.20): A11Q_RS00115 (WP_015468733.1, 276 aa), A11Q_RS00140 (WP_015468738.1, 320 aa), A11Q_RS01460 (WP_015469003.1, 285 aa), A11Q_RS02415 (WP_015469195.1, 252 aa), A11Q_RS02425 (WP_015469197.1, 322 aa), A11Q_RS02450 (WP_015469202.1, 273 aa), A11Q_RS06165 (WP_015469933.1, 285 aa), A11Q_RS08640 (WP_015470425.1, 269 aa), A11Q_RS10920 (WP_015470874.1, 273 aa), A11Q_RS12035 (WP_015471098.1, 269 aa)
- MenE/FadK, O-succinylbenzoic acid-CoA ligase (COG0318; EC 6.2.1.26): A11Q_RS02895 (WP_015469291.1, 387 aa), A11Q_RS05370 (WP_015469777.1, 556 aa)
- MenB, 1,4-dihydroxy-2-naphthoyl-CoA synthase (COG0447; EC 4.1.3.36): A11Q_RS04295 (WP_015469562.1, 310 aa)
- FadM, 1,4-dihydroxy-2-naphthoyl-CoA hydrolase (COG0824; EC 3.1.2.28): A11Q_RS06935 (WP_041575843.1, 134 aa), A11Q_RS13945 (WP_015470660.1, 133 aa)
- MenA, 1,4-dihydroxy-2-naphthoate polyprenyltransferase (COG1575; EC 2.5.1.74): A11Q_RS02885 (WP_015469289.1, 298 aa), A11Q_RS10615 (WP_015470812.1, 360 aa)
- Add, 6-amino-6-deoxyfutalosine deaminase (COG1816; EC 3.5.4.40): A11Q_RS02430 (WP_083860470.1, 338 aa)
Not found in this genome: MenC (COG1441), MqnA (COG1427), MtnN (COG0775), MqnD (COG2107)

Pathway or system: Menaquinone biosynthesis.
